L-lysine biosynthesis via DAP pathway in Mycobacterium sherrisii

Class: Amino-acid biosynthesis. Proteins placed by automatic annotation (unreviewed entries).

Sub-pathway: (S)-tetrahydrodipicolinate from L-aspartate
Step 1 of 4: aspartate kinase (EC 2.7.2.4). Genes: BHQ21_19475 (A0A1E3SQP9)
  L-aspartate + ATP = 4-phospho-L-aspartate + ADP [RHEA:23776]
Step 2 of 4: aspartate-semialdehyde dehydrogenase (EC 1.2.1.11). Genes: asd (BHQ21_19480, A0A1E3SP48)
  L-aspartate 4-semialdehyde + phosphate + NADP(+) = 4-phospho-L-aspartate + NADPH + H(+) [RHEA:24284]
Step 3 of 4: 4-hydroxy-tetrahydrodipicolinate synthase (EC 4.3.3.7). Genes: dapA (BHQ21_14085, A0A1E3STR6)
  L-aspartate 4-semialdehyde + pyruvate = (2S,4S)-4-hydroxy-2,3,4,5-tetrahydrodipicolinate + H2O + H(+) [RHEA:34171]
Step 4 of 4: 4-hydroxy-tetrahydrodipicolinate reductase (EC 1.17.1.8). Genes: dapB (BHQ21_13995, A0A1E3STP7)
  (S)-2,3,4,5-tetrahydrodipicolinate + NADP(+) + H2O = (2S,4S)-4-hydroxy-2,3,4,5-tetrahydrodipicolinate + NADPH + H(+) [RHEA:35331]
  (S)-2,3,4,5-tetrahydrodipicolinate + NAD(+) + H2O = (2S,4S)-4-hydroxy-2,3,4,5-tetrahydrodipicolinate + NADH + H(+) [RHEA:35323]

Sub-pathway: LL-2,6-diaminopimelate from (S)-tetrahydrodipicolinate (succinylase route)
Step 1 of 3: 2,3,4,5-tetrahydropyridine-2,6-dicarboxylate N-succinyltransferase (EC 2.3.1.117). Genes: dapD (BHQ21_05020, A0A1E3T3G7)
  (S)-2,3,4,5-tetrahydrodipicolinate + succinyl-CoA + H2O = (S)-2-succinylamino-6-oxoheptanedioate + CoA [RHEA:17325]

Sub-pathway: DL-2,6-diaminopimelate from LL-2,6-diaminopimelate
Step 1 of 1: diaminopimelate epimerase (EC 5.1.1.7). Genes: dapF (BHQ21_17315, A0A1E3SQR5)
  (2S,6S)-2,6-diaminopimelate = meso-2,6-diaminopimelate [RHEA:15393]

Sub-pathway: L-lysine from DL-2,6-diaminopimelate
Step 1 of 1: diaminopimelate decarboxylase (EC 4.1.1.20). Genes: lysA (BHQ21_11900, A0A1E3SVP6), BHQ21_09225 (A0A1E3SYL5), lysA (BHQ21_05535, A0A1E3T575)
  meso-2,6-diaminopimelate + H(+) = L-lysine + CO2 [RHEA:15101]
